Pathway: Ubiquinone and other terpenoid-quinone biosynthesis - Perca fluviatilis (European perch)
KEGG pathway pflt00130
Organism: Perca fluviatilis (European perch) (Eukaryotes > Animals > Fishes > other Teleostei)
Genes are placed on KEGG's reference pathway by orthology. The organism may not use every step.
Only part of this genome's gene assignments is listed here.
Class: Metabolism > Metabolism of cofactors and vitamins

[Reactions]
- 4-Hydroxybenzoate + all-trans-Polyprenyl diphosphate => 4-Hydroxy-3-polyprenylbenzoate. all-trans-Polyprenyl diphosphate + 4-Hydroxybenzoate <=> 4-Hydroxy-3-polyprenylbenzoate + Diphosphate (R05000, EC 2.5.1.39). Catalysed by 4-hydroxybenzoate polyprenyltransferase: coq2 (120560358).
- 2-Polyprenyl-3-methyl-6-methoxy-1,4-benzoquinone => 2-Polyprenyl-3-methyl-5-hydroxy-6-methoxy-1,4-benzoquinone. 2-Polyprenyl-3-methyl-6-methoxy-1,4-benzoquinone + NADH + Oxygen <=> 2-Polyprenyl-3-methyl-5-hydroxy-6-methoxy-1,4-benzoquinone + NAD+ + H2O (R13408, EC 1.14.13.253). Catalysed by 3-demethoxyubiquinone 3-hydroxylase (NADH): coq7 (120568660).
- Phylloquinol => Vitamin K1 epoxide. Gla protein + Vitamin K1 epoxide + H2O <=> Gla protein precursor + Phylloquinol + CO2 + Oxygen (R05144, EC 4.1.1.90). Catalysed by vitamin K-dependent gamma-carboxylase: ggcx (120545554).
- Vitamin K1 epoxide => Phylloquinone. Phylloquinone + Oxidized dithiothreitol + H2O <=> Vitamin K1 epoxide + Dithiothreitol (R03511, EC 1.17.4.4). Catalysed by vitamin-K-epoxide reductase (warfarin-sensitive): vkorc1l1 (120543632), vkorc1 (120551015).
- Menaquinol => 2,3-Epoxymenaquinone. 2,3-Epoxymenaquinone + Gla protein + H2O <=> Menaquinol + Gla protein precursor + CO2 + Oxygen (R09991, EC 4.1.1.90). Catalysed by vitamin K-dependent gamma-carboxylase: ggcx.
- 2,3-Epoxymenaquinone => Menaquinone. 2,3-Epoxymenaquinone + Dithiothreitol <=> Menaquinone + Oxidized dithiothreitol + H2O (R09992, EC 1.17.4.4). Catalysed by vitamin-K-epoxide reductase (warfarin-sensitive): vkorc1l1, vkorc1.
- L-Tyrosine => 3-(4-Hydroxyphenyl)pyruvate. L-Tyrosine + 2-Oxoglutarate <=> 3-(4-Hydroxyphenyl)pyruvate + L-Glutamate (R00734, EC 2.6.1.5). Catalysed by tyrosine aminotransferase: tat (120564441).
